# Mycolic acid biosynthesis - Dietzia timorensis
KEGG pathway dtm00074
Organism: Dietzia timorensis (Prokaryotes > Bacteria > Actinomycetota > Dietzia)
Genes are placed on KEGG's reference pathway by orthology. The organism may not use every step.
Class: Metabolism > Lipid metabolism

Mycolic acid biosynthesis, meromycolic acid + alpha-carboxyacyl-CoA + trehalose => TMM => TDM/mAGP/GMM (module M00887, complete in this genome)
(1) Very-long-chain acyl-CoA => Very-long-chain alpha-carboxyacyl-CoA. ATP + Very-long-chain acyl-CoA + HCO3- <=> ADP + Orthophosphate + Very-long-chain alpha-carboxyacyl-CoA (R13256, EC 6.4.1.-). Catalysed by acetyl-CoA/propionyl-CoA/long-chain acyl-CoA carboxylase, biotin carboxylase, biotin carboxyl carrier protein: BJL86_1006; long-chain acyl-CoA carboxylase carboxyl transferase subunit: BJL86_0241; propionyl-CoA/long-chain acyl-CoA carboxylase carboxyl transferase subunit: BJL86_1009; acyl-CoA carboxylase epsilon subunit: BJL86_1008.
(2) New starting compound: Meromycolic acid => Meromycoloyl-[acp Pks13]. ATP + Meromycolic acid + Acyl-carrier protein <=> AMP + Diphosphate + Meromycoloyl-[acp Pks13] (R13274, EC 6.2.1.-). Catalysed by fatty acyl-AMP ligase FadD32: BJL86_0232.
(3) Meromycoloyl-[acp Pks13] + Very-long-chain alpha-carboxyacyl-CoA + alpha,alpha-Trehalose => Trehalose mycolic-beta-ketoester. Meromycoloyl-[acp] + Very-long-chain alpha-carboxyacyl-CoA + alpha,alpha-Trehalose <=> Trehalose mycolic-beta-ketoester + CoA + CO2 + Acyl-carrier protein (R13275). Catalysed by polyketide synthase 13: BJL86_0240.
(4) Trehalose mycolic-beta-ketoester => Trehalose monomycolate. Trehalose monomycolate + NADP+ <=> Trehalose mycolic-beta-ketoester + NADPH + H+ (R13276). Catalysed by mycolic acid reductase: BJL86_1162.
(5) Trehalose monomycolate => Trehalose dimycolate. 2 Trehalose monomycolate <=> alpha,alpha-Trehalose + Trehalose dimycolate (R13277, EC 2.3.1.122). Catalysed by diacylglycerol O-acyltransferase / trehalose O-mycolyltransferase / mycolyltransferase Ag85: BJL86_0228.
(6) From the product of step 4: Trehalose monomycolate => mAGP. Trehalose monomycolate + AGP <=> alpha,alpha-Trehalose + mAGP (R13278, EC 2.3.1.-). Catalysed by diacylglycerol O-acyltransferase / trehalose O-mycolyltransferase / mycolyltransferase Ag85: BJL86_0228.
(7) From the product of step 4: Trehalose monomycolate + D-Glucose => Glucose monomycolate. Trehalose monomycolate + D-Glucose <=> alpha,alpha-Trehalose + Glucose monomycolate (R13280, EC 2.3.1.-). Catalysed by diacylglycerol O-acyltransferase / trehalose O-mycolyltransferase / mycolyltransferase Ag85: BJL86_0228.

Further reactions
* Acetyl-CoA => Malonyl-CoA. ATP + Acetyl-CoA + HCO3- <=> ADP + Orthophosphate + Malonyl-CoA (R00742, EC 6.4.1.2). Catalysed by acetyl-CoA/propionyl-CoA/long-chain acyl-CoA carboxylase, biotin carboxylase, biotin carboxyl carrier protein: BJL86_1006; acetyl-CoA/propionyl-CoA carboxylase carboxyl transferase subunit: BJL86_1283.
* Malonyl-CoA + Acyl-carrier protein => Malonyl-[acyl-carrier protein]. Malonyl-CoA + Acyl-carrier protein <=> CoA + Malonyl-[acyl-carrier protein] (R01626, EC 2.3.1.39, 2.3.1.-). Catalysed by [acyl-carrier-protein] S-malonyltransferase: BJL86_1285; fatty acid synthase, bacteria type: BJL86_1142.
* Long-chain trans-2-enoyl-[acyl-carrier protein] => Long-chain acyl-[acyl-carrier protein]. Long-chain acyl-[acyl-carrier protein] + NAD+ <=> Long-chain trans-2-enoyl-[acyl-carrier protein] + NADH + H+ (R13261, EC 1.3.1.118). Catalysed by meromycolic acid enoyl-[acyl-carrier protein] reductase: BJL86_1670.
* Very-long-chain 3-oxoacyl-[acyl-carrier protein] => Very-long-chain (3R)-3-hydroxyacyl-[acyl-carrier protein]. Very-long-chain (3R)-3-hydroxyacyl-[acyl-carrier protein] + NADP+ <=> Very-long-chain 3-oxoacyl-[acyl-carrier protein] + NADPH + H+ (R13263, EC 1.1.1.-). Catalysed by meromycolic acid 3-oxoacyl-[acyl-carrier protein] reductase: BJL86_1671.
* Very-long-chain trans-2-enoyl-[acyl-carrier protein] => Very-long-chain acyl-[acyl-carrier protein]. Very-long-chain acyl-[acyl-carrier protein] + NAD+ <=> Very-long-chain trans-2-enoyl-[acyl-carrier protein] + NADH + H+ (R13265, EC 1.3.1.118). Catalysed by meromycolic acid enoyl-[acyl-carrier protein] reductase: BJL86_1670.
* Ultra-long-chain mono-unsaturated 3-oxo-fatty acyl-[acyl-carrier protein] => Ultra-long-chain mono-unsaturated (3R)-3-hydroxyacyl-[acyl-carrier protein]. Ultra-long-chain mono-unsaturated (3R)-3-hydroxyacyl-[acyl-carrier protein] + NADP+ <=> Ultra-long-chain mono-unsaturated 3-oxo-fatty acyl-[acyl-carrier protein] + NADPH + H+ (R13267, EC 1.1.1.-). Catalysed by meromycolic acid 3-oxoacyl-[acyl-carrier protein] reductase: BJL86_1671.
* Ultra-long-chain mono-unsaturated trans-2-enoyl-[acyl-carrier protein] => Ultra-long-chain mono-unsaturated acyl-[acyl-carrier protein]. Ultra-long-chain mono-unsaturated acyl-[acyl-carrier protein] + NAD+ <=> Ultra-long-chain mono-unsaturated trans-2-enoyl-[acyl-carrier protein] + NADH + H+ (R13269, EC 1.3.1.118). Catalysed by meromycolic acid enoyl-[acyl-carrier protein] reductase: BJL86_1670.
* Ultra-long-chain di-unsaturated 3-oxo-fatty acyl-[acyl-carrier protein] => Ultra-long-chain di-unsaturated (3R)-3-hydroxyacyl-[acyl-carrier protein]. Ultra-long-chain di-unsaturated (3R)-3-hydroxyacyl-[acyl-carrier protein] + NADP+ <=> Ultra-long-chain di-unsaturated 3-oxo-fatty acyl-[acyl-carrier protein] + NADPH + H+ (R13271, EC 1.1.1.-). Catalysed by meromycolic acid 3-oxoacyl-[acyl-carrier protein] reductase: BJL86_1671.
* Ultra-long-chain di-unsaturated trans-2-enoyl-[acyl-carrier protein] => Ultra-long-chain di-unsaturated acyl-[acyl-carrier protein]. Ultra-long-chain di-unsaturated acyl-[acyl-carrier protein] + NAD+ <=> Ultra-long-chain di-unsaturated trans-2-enoyl-[acyl-carrier protein] + NADH + H+ (R13273, EC 1.3.1.118). Catalysed by meromycolic acid enoyl-[acyl-carrier protein] reductase: BJL86_1670.
* Apo-[acyl-carrier protein] => Acyl-carrier protein. CoA + Apo-[acyl-carrier protein] <=> Adenosine 3',5'-bisphosphate + Acyl-carrier protein (R01625, EC 2.7.8.7). Catalysed by holo-[acyl-carrier protein] synthase: BJL86_1143; enterobactin synthetase component D / holo-[acyl-carrier protein] synthase: BJL86_1819.

Other genes on the map
* BJL86_0972: Hypothetical protein [K02078]
* BJL86_1284: Meromycolate extension acyl carrier protein [K02078]
* BJL86_3010: 3-oxoacyl-[acyl-carrier-protein] synthase 3 [K11608; EC 2.3.1.301]

Modules complete in this genome
* Mycolic acid biosynthesis, meromycolic acid + alpha-carboxyacyl-CoA + trehalose => TMM => TDM/mAGP/GMM (M00887)
